# Multi-process regulation > Rop-GTPase regulatory system > RopGEF guanine nucleotide exchange factor activities > exchange factor (SWAP70)

Organism: Davidia involucrata
Source: MapMan bin assignment (PLAZA 5.0)

Genes assigned to this bin (1):
- Dinv09874

Identifier: 27.4.3.3
Parent bin: Multi-process regulation > Rop-GTPase regulatory system > RopGEF guanine nucleotide exchange factor activities
